Signaling by PTK6

Organism: Canis familiaris
Source: Reactome R-CFA-8848021

Inferred computationally, by protein orthology, from the curated human pathway; names of forms and residue numbers follow that pathway's proteins.

Parent pathway: Signaling by Non-Receptor Tyrosine Kinases
Child pathways:
- PTK6 Regulates RHO GTPases, RAS GTPase and MAP kinases
- PTK6 Regulates RTKs and Their Effectors AKT1 and DOK1

PMID: 18829532, 20606012, 22084245, 19439179, 25019382, 8940083, 18172307, 20554524, 20929863, 25999240, 11114724, 19393627, 15572663, 16179349, 23352614, 21847121, 25897081, 20687930, 15539407, 15471878, 26247733, 21205088, 22231447, 23814047, 22547065, 24788754, 25733683, 18719096, 23928995, 18077133, 17483331, 10913193

Members (sub-pathways included) (17): A0A8I3NGQ0, A0A8I3NUE4, A0A8I3PFZ3, A0A8I3PVV6, ARHGAP35, CBL, DOCK1, ELMO1, ELMO2, HRAS, KRAS, NRAS, PXN, RAC1, RASA1, RPS27A, UBA52